A KEGG organism pathway
Organism: Ligilactobacillus agilis (Prokaryotes > Bacteria > Bacilli > Ligilactobacillus)
Projected from a reference pathway through KEGG orthologs, so not all of it need apply to this organism.

Reactions:
5-Amino-6-(5'-phospho-D-ribitylamino)uracil => 5-Amino-6-(1-D-ribitylamino)uracil. 5-Amino-6-(5'-phospho-D-ribitylamino)uracil + H2O <=> 5-Amino-6-(1-D-ribitylamino)uracil + Orthophosphate (R07280, EC 3.1.3.104). Catalysed by 5-amino-6-(5-phospho-D-ribitylamino)uracil phosphatase: BEN83_04690.
Riboflavin => FMN. ATP + Riboflavin <=> ADP + FMN (R00549, EC 2.7.1.26). Catalysed by riboflavin kinase / FMN adenylyltransferase: BEN83_06480.
FMN => FAD. ATP + FMN <=> Diphosphate + FAD (R00161, EC 2.7.7.2). Catalysed by riboflavin kinase / FMN adenylyltransferase: BEN83_06480.
FMN => Reduced FMN. Reduced FMN + NADP+ <=> FMN + NADPH + H+ (R05706, EC 1.5.1.38). Catalysed by FMN reductase: BEN83_01450; FMN reductase (NADPH): BEN83_03010.
Dimethylallyl diphosphate => Dimethylallyl phosphate. Dimethylallyl diphosphate + H2O <=> Dimethylallyl phosphate + Orthophosphate (R12896, EC 3.6.1.-). Catalysed by ADP-ribose diphosphatase: BEN83_05690.

This pathway is Riboflavin metabolism - Ligilactobacillus agilis.
KEGG pathway lagl00740
Class: Metabolism > Metabolism of cofactors and vitamins
